Target: A0A8I5ZSZ0
Organism: Rattus norvegicus (translated from human by orthology)
Identifier: A0A8I5ZSZ0

Regulation collected from pathway and interaction resources:
1. Foxp3 regulates transcription of A0A8I5ZSZ0 [HTRIdb; PMID 20554955]